Pyridoxal 5'-phosphate salvage in Opisthocomus hoazin

Class: Cofactor metabolism. Proteins placed by automatic annotation (unreviewed entries).

Sub-pathway: pyridoxal 5'-phosphate from pyridoxal
Step 1 of 1: pyridoxal kinase (EC 2.7.1.35). Genes: N306_09193 (A0A091X4R1)
  pyridoxal + ATP = pyridoxal 5'-phosphate + ADP + H(+) [RHEA:10224]
  pyridoxine + ATP = pyridoxine 5'-phosphate + ADP + H(+) [RHEA:25108]
  pyridoxamine + ATP = pyridoxamine 5'-phosphate + ADP + H(+) [RHEA:25104]
